Pathway: Tryptophan metabolism - Corynebacterium variabile
KEGG pathway cva00380
Organism: Corynebacterium variabile (Prokaryotes > Bacteria > Actinomycetota > Corynebacterium)
Genes are placed on KEGG's reference pathway by orthology. The organism may not use every step.
Class: Metabolism > Amino acid metabolism

## Reactions
- 3-Hydroxyanthranilate => Cinnavalininate. 2 3-Hydroxyanthranilate + 4 Oxygen <=> Cinnavalininate + 2 Superoxide + 2 Hydrogen peroxide + 2 H+ (R02670, EC 1.11.1.21, 1.11.1.6). Catalysed by catalase: katA (CVAR_2491); catalase-peroxidase: katG (CVAR_2163).
- Indole-3-acetaldehyde => Indole-3-acetate. Indole-3-acetaldehyde + NAD+ + H2O <=> Indole-3-acetate + NADH + H+ (R02678, EC 1.2.1.3). Catalysed by aldehyde dehydrogenase (NAD+): CVAR_0341.
- (Indol-3-yl)acetamide => Indole-3-acetate. (Indol-3-yl)acetamide + H2O <=> Indole-3-acetate + Ammonia (R03096, EC 3.5.1.4). Catalysed by amidase: amiC (CVAR_1317), CVAR_0205.
- 2-Oxoadipate => Glutaryl-CoA. 2-Oxoadipate + CoA + NAD+ <=> Glutaryl-CoA + CO2 + NADH + H+ (R01933, EC 1.2.1.-). Catalysed by dihydrolipoyl dehydrogenase: phdD (CVAR_0939), lpd (CVAR_2769).
- Glutaryl-CoA => Crotonoyl-CoA. Glutaryl-CoA + Electron-transferring flavoprotein <=> Crotonoyl-CoA + Reduced electron-transferring flavoprotein + CO2 (R02488, EC 1.3.8.6). Catalysed by glutaryl-CoA dehydrogenase: gcdH (CVAR_0943).
- Crotonoyl-CoA => (S)-3-Hydroxybutanoyl-CoA. (S)-3-Hydroxybutanoyl-CoA <=> Crotonoyl-CoA + H2O (R03026, EC 4.2.1.17). Catalysed by enoyl-CoA hydratase: echA3 (CVAR_3049); 3-hydroxyacyl-CoA dehydrogenase / enoyl-CoA hydratase / 3-hydroxybutyryl-CoA epimerase: fadB1 (CVAR_0287).
- (S)-3-Hydroxybutanoyl-CoA => Acetoacetyl-CoA. (S)-3-Hydroxybutanoyl-CoA + NAD+ <=> Acetoacetyl-CoA + NADH + H+ (R01975, EC 1.1.1.35). Catalysed by 3-hydroxyacyl-CoA dehydrogenase: fadB4 (CVAR_1037); 3-hydroxyacyl-CoA dehydrogenase / enoyl-CoA hydratase / 3-hydroxybutyryl-CoA epimerase: fadB1.
- Acetoacetyl-CoA => Acetyl-CoA. 2 Acetyl-CoA <=> CoA + Acetoacetyl-CoA (R00238, EC 2.3.1.16, 2.3.1.9). Catalysed by acetyl-CoA C-acetyltransferase: fadA4 (CVAR_2084), fadA1 (CVAR_0288), pcaF (CVAR_0893), fadA2 (CVAR_0954), fadA3 (CVAR_1234), fadA5 (CVAR_2937).
- 5-Hydroxyindoleacetaldehyde => 5-Hydroxyindoleacetate. 5-Hydroxyindoleacetaldehyde + NAD+ + H2O <=> 5-Hydroxyindoleacetate + H+ + NADH (R04903, EC 1.2.1.3). Catalysed by aldehyde dehydrogenase (NAD+): CVAR_0341.
